One subsystem of EMBL GEMs Nitratireductor indicus C115, a genome-scale metabolic model of Nitratireductor indicus C115: 16 reactions and 18 genes.
The model file names no subsystems; reactions are grouped by the subsystem or pathway that their identifiers have in BiGG, VMH, KEGG or MetaCyc, so a group may be only a fragment of its pathway.

- Allantoate + H2O <-> (-)-Ureidoglycolate + Urea in the cytosol. Allantoate amidinohydrolase  reversible (EC 3.5.3.4), encoded by WP_009449957.1.
- ATP + Alpha-D-Ribose 5-phosphate <-> AMP + H+ + 5-Phospho-alpha-D-ribose 1-diphosphate in the cytosol. Phosphoribosylpyrophosphate synthetase (EC 2.7.6.1), encoded by WP_009449786.1.
- ATP + 5-Phospho-alpha-D-ribose 1-diphosphate -> Diphosphate + 1-(5-Phosphoribosyl)-ATP in the cytosol. ATP phosphoribosyltransferase (EC 2.4.2.17), encoded by WP_009451591.1.
- H2O + 1-(5-Phosphoribosyl)-ATP -> H+ + Diphosphate + 1-(5-Phosphoribosyl)-AMP in the cytosol. Phosphoribosyl-ATP pyrophosphatase (EC 3.6.1.31), encoded by WP_009450966.1.
- H2O + 1-(5-Phosphoribosyl)-AMP -> 1-(5-Phosphoribosyl)-5-[(5-phosphoribosylamino)methylideneamino]imidazole-4-carboxamide in the cytosol. Phosphoribosyl-AMP cyclohydrolase (EC 3.5.4.19), encoded by WP_009450966.1 or WP_009451747.1.
- 1-(5-Phosphoribosyl)-5-[(5-phosphoribosylamino)methylideneamino]imidazole-4-carboxamide <-> 5-[(5-phospho-1-deoxyribulos-1-ylamino)methylideneamino]-1-(5-phosphoribosyl)imidazole-4-carboxamide in the cytosol. 1-(5-phosphoribosyl)-5-[(5-phosphoribosylamino)methylideneamino)imidazole-4-carboxamide isomerase (EC 5.3.1.16), encoded by WP_009450968.1.
- L-Glutamine + 5-[(5-phospho-1-deoxyribulos-1-ylamino)methylideneamino]-1-(5-phosphoribosyl)imidazole-4-carboxamide -> 5-Amino-1-(5-Phospho-D-ribosyl)imidazole-4-carboxamide + D-erythro-1-(Imidazol-4-yl)glycerol 3-phosphate + L-Glutamate + H+ in the cytosol. Imidazole-glycerol-3-phosphate synthase (EC 4.1.3.-), encoded by WP_009450967.1 and WP_009450970.1.
- D-erythro-1-(Imidazol-4-yl)glycerol 3-phosphate -> H2O + 3-(Imidazol-4-yl)-2-oxopropyl phosphate in the cytosol. Imidazoleglycerol-phosphate dehydratase (EC 4.2.1.19), encoded by WP_009450972.1.
- L-Glutamate + 3-(Imidazol-4-yl)-2-oxopropyl phosphate -> 2-Oxoglutarate + L-Histidinol phosphate in the cytosol. Histidinol-phosphate transaminase (EC 2.6.1.9), encoded by WP_009452868.1.
- H2O + L-Histidinol phosphate -> L-Histidinol + Phosphate in the cytosol. Histidinol-phosphatase (EC 3.1.3.15), encoded by WP_009450893.1.
- H2O + L-Histidinol + 2 Nicotinamide adenine dinucleotide -> 3 H+ + L-Histidine + 2 Nicotinamide adenine dinucleotide - reduced in the cytosol. Histidinol dehydrogenase (EC 1.1.1.23), encoded by WP_009452723.1 or WP_009755620.1.
- L-Histidine -> Ammonium + Urocanate in the cytosol. Histidase r (EC 4.3.1.3), encoded by WP_009756245.1.
- H2O + Urocanate -> 4-Imidazolone-5-propanoate in the cytosol. Urocanase (EC 4.2.1.49), encoded by WP_009756243.1.
- H2O + 4-Imidazolone-5-propanoate -> H+ + N-Formimidoyl-L-glutamate in the cytosol. Imidazolonepropionase (EC 3.5.2.7), encoded by WP_009756246.1.
- 2 H+ + H2O + N-Formimidoyl-L-glutamate -> Ammonia + N-Formyl-L-glutamate in the cytosol. FORGLUIH (EC 3.5.3.13), encoded by WP_009756247.1.
- H2O + N-Formyl-L-glutamate -> Formate + L-Glutamate + 2 H+ in the cytosol. N-Formyl-L-glutamate amidohydrolase (EC 3.5.1.68), encoded by WP_009756244.1.

Subsystem: Histidine metabolism